Tyrosine metabolism - Folsomia candida
KEGG pathway fcd00350
Organism: Folsomia candida (Eukaryotes > Animals > other Arthropods > Springtails)
Derived from the reference map by orthology, which does not show that the pathway is active here.
Class: Metabolism > Amino acid metabolism

Tyrosine degradation, tyrosine => homogentisate (module M00044, complete in this genome)
(1) L-Tyrosine <=> 3-(4-Hydroxyphenyl)pyruvate. L-Tyrosine + 2-Oxoglutarate <=> 3-(4-Hydroxyphenyl)pyruvate + L-Glutamate (R00734, EC 2.6.1.1, 2.6.1.5). Catalysed by tyrosine aminotransferase: 110847676, 110855229; aspartate aminotransferase, cytoplasmic: Got1 (110860549); aspartate aminotransferase, mitochondrial: Got2 (110858461).
(2) 3-(4-Hydroxyphenyl)pyruvate => Homogentisate. 3-(4-Hydroxyphenyl)pyruvate + Oxygen <=> Homogentisate + CO2 (R02521, EC 1.13.11.27). Catalysed by 4-hydroxyphenylpyruvate dioxygenase: 110858088, 110861913.
(3) Homogentisate => 4-Maleylacetoacetate. Homogentisate + Oxygen <=> 4-Maleylacetoacetate (R02519, EC 1.13.11.5). Catalysed by homogentisate 1,2-dioxygenase: hgo (110842674).
(4) 4-Maleylacetoacetate <=> 4-Fumarylacetoacetate (R03181, EC 5.2.1.2). Catalysed by maleylacetoacetate isomerase: 110844537, 110848306.
(5) 4-Fumarylacetoacetate => Acetoacetate + Fumarate. Acetoacetate + Fumarate <=> 4-Fumarylacetoacetate + H2O (R01364, EC 3.7.1.2). Catalysed by fumarylacetoacetase: Faa (110848786).

Catecholamine biosynthesis, tyrosine => dopamine => noradrenaline => adrenaline (module M00042, partly present)
(1) L-Tyrosine => 3,4-Dihydroxy-L-phenylalanine. L-Tyrosine + Oxygen <=> 3,4-Dihydroxy-L-phenylalanine + H2O (R00731, EC 1.14.18.1). Catalysed by tyrosinase: 110850352. Alternatively: Tetrahydrobiopterin + L-Tyrosine + Oxygen <=> 3,4-Dihydroxy-L-phenylalanine + Dihydrobiopterin + H2O (R01815, EC 1.14.16.2). Catalysed by tyrosine 3-monooxygenase: ple (110862051).
(2) 3,4-Dihydroxy-L-phenylalanine => Dopamine. 3,4-Dihydroxy-L-phenylalanine <=> Dopamine + CO2 (R02080, EC 4.1.1.28). Catalysed by aromatic-L-amino-acid/L-tryptophan decarboxylase: 110847999, 110857513.
(3) Dopamine => L-Noradrenaline. Dopamine + 2 Ascorbate + Oxygen <=> L-Noradrenaline + 2 Monodehydroascorbate + H2O (R02535, EC 1.14.17.1). Catalysed by dopamine beta-monooxygenase: 110851639.
(4) L-Noradrenaline => L-Adrenaline. Reaction R02533. No gene is listed for this step.

Further reactions
3,4-Dihydroxyphenylacetaldehyde => 3,4-Dihydroxyphenylacetate. 3,4-Dihydroxyphenylacetaldehyde + NAD+ + H2O <=> 3,4-Dihydroxyphenylacetate + NADH + H+ (R03300, EC 1.2.1.5). Catalysed by aldehyde dehydrogenase (NAD(P)+): 110852080, 110852251.
3,4-Dihydroxyphenylacetaldehyde => 3,4-Dihydroxyphenylacetate. 3,4-Dihydroxyphenylacetaldehyde + NADP+ + H2O <=> 3,4-Dihydroxyphenylacetate + NADPH + H+ (R03302, EC 1.2.1.5). Catalysed by aldehyde dehydrogenase (NAD(P)+): 110852080, 110852251.
5,6-Dihydroxyindole => Indole-5,6-quinone. 2 5,6-Dihydroxyindole + Oxygen <=> 2 Indole-5,6-quinone + 2 H2O (R04884, EC 1.14.18.1). Catalysed by tyrosinase: 110850352.
L-Tyrosine => Tyramine. L-Tyrosine <=> Tyramine + CO2 (R00736, EC 4.1.1.28). Catalysed by aromatic-L-amino-acid/L-tryptophan decarboxylase: 110847999, 110857513.
Tyramine => 4-Hydroxyphenylacetaldehyde. Tyramine + H2O + Oxygen <=> 4-Hydroxyphenylacetaldehyde + Ammonia + Hydrogen peroxide (R02382, EC 1.4.3.21). Catalysed by primary-amine oxidase: 110842078, 110842576, 110845559, 110845637, 110846525, 110847125, 110850435, 110852156, 110856344, 110856346, 110857450, 110857933, 110860099, 110862383, 110862987.
4-Hydroxyphenylacetaldehyde <=> 4-Hydroxyphenylacetate. 4-Hydroxyphenylacetaldehyde + NAD+ + H2O <=> 4-Hydroxyphenylacetate + NADH + H+ (R02695, EC 1.2.1.5). Catalysed by aldehyde dehydrogenase (NAD(P)+): 110852080, 110852251.
3-Fumarylpyruvate => Pyruvate + Fumarate. 3-Fumarylpyruvate + H2O <=> Fumarate + Pyruvate (R01085, EC 3.7.1.5). Catalysed by acylpyruvate hydrolase: 110862020.
4-Hydroxyphenylacetaldehyde <=> 4-Hydroxyphenylacetate. 4-Hydroxyphenylacetaldehyde + NADP+ + H2O <=> 4-Hydroxyphenylacetate + NADPH + H+ (R02697, EC 1.2.1.5). Catalysed by aldehyde dehydrogenase (NAD(P)+): 110852080, 110852251.
L-Tyrosine => Dopaquinone. 3,4-Dihydroxy-L-phenylalanine + L-Tyrosine + Oxygen <=> Dopaquinone + 3,4-Dihydroxy-L-phenylalanine + H2O (R02078, EC 1.14.18.1). Catalysed by tyrosinase: 110850352.
Dopamine => 3,4-Dihydroxyphenylacetaldehyde. Dopamine + H2O + Oxygen <=> 3,4-Dihydroxyphenylacetaldehyde + Ammonia + Hydrogen peroxide (R04300, EC 1.4.3.21). Catalysed by primary-amine oxidase: 110842078, 110842576, 110845559, 110845637, 110846525, 110847125, 110850435, 110852156, 110856344, 110856346, 110857450, 110857933, 110860099, 110862383, 110862987.
3-Methoxy-4-hydroxyphenylacetaldehyde => Homovanillate. 3-Methoxy-4-hydroxyphenylacetaldehyde + NAD+ + H2O <=> Homovanillate + NADH + H+ (R04888, EC 1.2.1.5). Catalysed by aldehyde dehydrogenase (NAD(P)+): 110852080, 110852251.
3-Methoxy-4-hydroxyphenylacetaldehyde => Homovanillate. 3-Methoxy-4-hydroxyphenylacetaldehyde + NADP+ + H2O <=> Homovanillate + NADPH + H+ (R04889, EC 1.2.1.5). Catalysed by aldehyde dehydrogenase (NAD(P)+): 110852080, 110852251.
3,4-Dihydroxymandelaldehyde <=> 3,4-Dihydroxymandelate. 3,4-Dihydroxymandelaldehyde + NAD+ + H2O <=> 3,4-Dihydroxymandelate + NADH + H+ (R04882, EC 1.2.1.5). Catalysed by aldehyde dehydrogenase (NAD(P)+): 110852080, 110852251.
3,4-Dihydroxymandelaldehyde <=> 3,4-Dihydroxymandelate. 3,4-Dihydroxymandelaldehyde + NADP+ + H2O <=> 3,4-Dihydroxymandelate + NADPH + H+ (R04883, EC 1.2.1.5). Catalysed by aldehyde dehydrogenase (NAD(P)+): 110852080, 110852251.
3-Methoxy-4-hydroxyphenylglycolaldehyde => 3-Methoxy-4-hydroxymandelate. 3-Methoxy-4-hydroxyphenylglycolaldehyde + NAD+ + H2O <=> 3-Methoxy-4-hydroxymandelate + NADH + H+ (R04891, EC 1.2.1.5). Catalysed by aldehyde dehydrogenase (NAD(P)+): 110852080, 110852251.
3-Methoxy-4-hydroxyphenylglycolaldehyde => 3-Methoxy-4-hydroxymandelate. 3-Methoxy-4-hydroxyphenylglycolaldehyde + NADP+ + H2O <=> 3-Methoxy-4-hydroxymandelate + NADPH + H+ (R04892, EC 1.2.1.5). Catalysed by aldehyde dehydrogenase (NAD(P)+): 110852080, 110852251.
3,4-Dihydroxyphenylethyleneglycol <=> 3,4-Dihydroxymandelaldehyde. 3,4-Dihydroxyphenylethyleneglycol + NAD+ <=> 3,4-Dihydroxymandelaldehyde + NADH + H+ (R04880, EC 1.1.1.1). Catalysed by S-(hydroxymethyl)glutathione dehydrogenase / alcohol dehydrogenase: Fdh (110856129).

Other genes on the map
Tdc2 (110845906): tyrosine decarboxylase-like isoform X1 [K22329; EC 4.1.1.25]
110862305: aromatic-L-amino-acid decarboxylase-like [K22329; EC 4.1.1.25]

Modules complete in this genome
Tyrosine degradation, tyrosine => homogentisate (M00044)
